# RNA processing > organelle machinery > RNA modification > tRNA modification > MnmA pathway > tRNA thiouridylase

Organism: Magnolia biondii
Source: MapMan bin assignment (PLAZA 5.0)

Genes assigned to this bin (1):
- MBI04_g17077_MAGBIO

Identifier: 16.11.3.1.1.1
Parent bin: RNA processing > organelle machinery > RNA modification > tRNA modification > MnmA pathway
